# RBMS3
Organism: Homo sapiens
Evidence: text mining, prediction, high-throughput screens or automatic expansion of pathway diagrams; not curated as such by hand
Identifier: Q6XE24
Protein name: RNA-binding motif, single-stranded-interacting protein 3

Text-mined or predicted regulation:
Transcription factors without a cited paper, each regulates transcription of RBMS3: AHR, ATF2, BACH1, BATF, BCL11A, BRF2, CEBPB, CXXC4, DUX4, EOMES, FOS, FOXA2, FOXM1, FOXP1, GABPA, GATA6, GRHL2, GTF2B, HIF1A, HOXB13, IRF4, JUN, KLF4, LEF1, LHX2, MAFF, MAFG, MAFK, MEF2A, MYOD1, NANOG, NCOA3, NFE2L1, NFIC, NFKB2, NME2, NR3C1, ONECUT1, OTX2, PAX6, PAX8, PBX3, POU2F2, POU4F2, POU5F1, PPARG, PRDM1, RELA, RELB, RUNX1, RUNX3, SIX2, SMAD3, SOX10, SOX11, SPI1, STAT3, TEAD4, TERF1, TP63, XBP1, ZNF750, ZNF92 [ReMap, DoRothEA confidence D]; ARNT, ERG, FOXO1, PGR, RUNX2, TCF12, TEAD1, TWIST1 [ARACNe-GTEx, ReMap, DoRothEA confidence C]; CEBPA, FOXA1, GATA2, GATA3, SOX2, TAL1, TP53 [PAZAR, ReMap, DoRothEA confidence B]; EGR1, ESR1, HNF4A, PRDM14, STAT1, TFAP2C [PAZAR, DoRothEA confidence D]; EP300 [ENCODE-distal]